# Styx
Organism: Rattus norvegicus (translated from human by orthology)
Evidence: text mining, prediction, high-throughput screens or automatic expansion of pathway diagrams; not curated as such by hand
Identifier: D3ZH31

Text-mined or predicted regulation:
1. Transcription factors without a cited paper, each regulates transcription of Styx: E2f4 [HOCOMOCO, JASPAR, PAZAR, DoRothEA confidence C]; Egr1, Foxa1, Gata3, Hnf4a, Tfap2c [PAZAR, DoRothEA confidence D]